Organism: Aegilops tauschii
Source: MapMan bin assignment (PLAZA 5.0)

Genes assigned to this bin (1):
- AET7Gv20381900

MapMan bin: Cytoskeleton organisation > microtubular network > microtubule Tubulin heterodimer formation > Augmin gamma-Tubulin Ring Complex recruiting complex > component AUG3
Identifier: 20.1.2.2.3
Parent bin: Cytoskeleton organisation > microtubular network > microtubule Tubulin heterodimer formation > Augmin gamma-Tubulin Ring Complex recruiting complex
